A KEGG organism pathway
Organism: Acetobacter pomorum (Prokaryotes > Bacteria > Alphaproteobacteria > Acetobacter)
Genes are placed on KEGG's reference pathway by orthology. The organism may not use every step.
Only part of this genome's gene assignments is listed here.

[Reaction sequence 1]
Step 1: L-Aspartate => 4-Phospho-L-aspartate. ATP + L-Aspartate <=> ADP + 4-Phospho-L-aspartate (R00480, EC 2.7.2.4). Catalysed by aspartate kinase: CPF11_01795.
Step 2: 4-Phospho-L-aspartate => L-Aspartate 4-semialdehyde. L-Aspartate 4-semialdehyde + Orthophosphate + NADP+ <=> 4-Phospho-L-aspartate + NADPH + H+ (R02291, EC 1.2.1.11). Catalysed by aspartate-semialdehyde dehydrogenase: CPF11_07200.
Step 3: L-Aspartate 4-semialdehyde <=> L-Homoserine. L-Homoserine + NAD+ <=> L-Aspartate 4-semialdehyde + NADH + H+ (R01773, EC 1.1.1.3). Catalysed by homoserine dehydrogenase: CPF11_09920. Alternatively: L-Homoserine + NADP+ <=> L-Aspartate 4-semialdehyde + NADPH + H+ (R01775, EC 1.1.1.3). Catalysed by homoserine dehydrogenase: CPF11_09920.
Step 4: L-Homoserine => O-Phospho-L-homoserine. ATP + L-Homoserine <=> ADP + O-Phospho-L-homoserine (R01771, EC 2.7.1.39). Catalysed by phosphoserine / homoserine phosphotransferase: CPF11_13060; homoserine kinase type II: CPF11_10335.
Step 5: O-Phospho-L-homoserine => L-Threonine. O-Phospho-L-homoserine + H2O <=> L-Threonine + Orthophosphate (R01466, EC 4.2.3.1). Catalysed by threonine synthase: CPF11_11910.

[Reaction sequence 2]
Step 1: 3-Phospho-D-glycerate <=> 3-Phosphonooxypyruvate. 3-Phospho-D-glycerate + NAD+ <=> 3-Phosphonooxypyruvate + NADH + H+ (R01513, EC 1.1.1.95). Catalysed by D-3-phosphoglycerate dehydrogenase / 2-oxoglutarate reductase: CPF11_01480.
Step 2: 3-Phosphonooxypyruvate <=> O-Phospho-L-serine. O-Phospho-L-serine + 2-Oxoglutarate <=> 3-Phosphonooxypyruvate + L-Glutamate (R04173, EC 2.6.1.52). Catalysed by phosphoserine aminotransferase: CPF11_07230.
Step 3: O-Phospho-L-serine => L-Serine. O-Phospho-L-serine + H2O <=> L-Serine + Orthophosphate (R00582, EC 3.1.3.3). Catalysed by phosphoserine phosphatase: serB (CPF11_10575); phosphoserine / homoserine phosphotransferase: CPF11_13060.

[Reaction sequence 3]
Step 1: Glycine + Lipoylprotein <=> [Protein]-S8-aminomethyldihydrolipoyllysine + CO2 (R03425, EC 1.4.4.2). Catalysed by glycine cleavage system P protein (glycine dehydrogenase): gcvP (CPF11_08630).
Step 2: [Protein]-S8-aminomethyldihydrolipoyllysine + Tetrahydrofolate <=> Dihydrolipoylprotein + 5,10-Methylenetetrahydrofolate + Ammonia (R04125, EC 2.1.2.10). Catalysed by glycine cleavage system T protein (aminomethyltransferase): gcvT (CPF11_08620).
Step 3: Dihydrolipoylprotein => Lipoylprotein. Dihydrolipoylprotein + NAD+ <=> Lipoylprotein + NADH + H+ (R03815, EC 1.8.1.4). Catalysed by dihydrolipoyl dehydrogenase: lpdA (CPF11_01360), CPF11_03645.
Step 4: From the substrate of step 2: Glycine + Tetrahydrofolate => Ammonia + 5,10-Methylenetetrahydrofolate. Glycine + Tetrahydrofolate + NAD+ <=> 5,10-Methylenetetrahydrofolate + Ammonia + CO2 + NADH + H+ (R01221, EC 1.4.1.27). Catalysed by glycine cleavage system P protein (glycine dehydrogenase): gcvP; dihydrolipoyl dehydrogenase: lpdA, CPF11_03645; glycine cleavage system T protein (aminomethyltransferase): gcvT; glycine cleavage system H protein: gcvH (CPF11_08625).

[Further reactions]
  Glycine <=> L-Serine. 5,10-Methylenetetrahydrofolate + Glycine + H2O <=> Tetrahydrofolate + L-Serine (R00945, EC 2.1.2.1). Catalysed by glycine hydroxymethyltransferase: glyA (CPF11_10540).
  L-Serine => Pyruvate. L-Serine <=> Pyruvate + Ammonia (R00220, EC 4.3.1.19). Catalysed by threonine dehydratase: CPF11_02505.
  L-Threonine <=> Glycine. L-Threonine <=> Glycine + Acetaldehyde (R00751, EC 4.1.2.48). Catalysed by threonine aldolase: CPF11_05425.
  Glycine => 5-Aminolevulinate. Succinyl-CoA + Glycine <=> 5-Aminolevulinate + CoA + CO2 (R00830, EC 2.3.1.37). Catalysed by 5-aminolevulinate synthase: hemA (CPF11_07145).
  Glycine <=> L-Allothreonine. L-Allothreonine <=> Glycine + Acetaldehyde (R06171, EC 4.1.2.48). Catalysed by threonine aldolase: CPF11_05425.
  L-Allothreonine => L-2-Amino-3-oxobutanoic acid. L-Allothreonine + NADP+ <=> L-2-Amino-3-oxobutanoic acid + NADPH + H+ (R10851, EC 1.1.1.381). Catalysed by 3-hydroxy acid dehydrogenase / malonic semialdehyde reductase: CPF11_04575.
  L-Threonine => 2-Oxobutanoate. L-Threonine <=> 2-Oxobutanoate + Ammonia (R00996, EC 4.3.1.19). Catalysed by threonine dehydratase: CPF11_02505.
  L-Serine => Phosphatidylserine. CDP-diacylglycerol + L-Serine <=> CMP + Phosphatidylserine (R01800, EC 2.7.8.8). Catalysed by CDP-diacylglycerol---serine O-phosphatidyltransferase: CPF11_03575.
  L-Serine => L-Tryptophan. L-Serine + Indoleglycerol phosphate <=> L-Tryptophan + D-Glyceraldehyde 3-phosphate + H2O (R02722, EC 4.2.1.20). Catalysed by tryptophan synthase alpha chain: CPF11_05765; tryptophan synthase beta chain: trpB (CPF11_05770).
  D-Glycerate => 2-Phospho-D-glycerate. D-Glycerate + ATP <=> 2-Phospho-D-glycerate + ADP (R08572, EC 2.7.1.165). Catalysed by glycerate 2-kinase: CPF11_06920.
  2-Phospho-D-glycerate <=> 3-Phospho-D-glycerate (R01518, EC 5.4.2.12). Catalysed by 2,3-bisphosphoglycerate-independent phosphoglycerate mutase: CPF11_02510.

The pathway described above: Glycine, serine and threonine metabolism - Acetobacter pomorum
KEGG pathway apom00260
Class: Metabolism > Amino acid metabolism

[Modules complete in this genome]
  Serine biosynthesis, glycerate-3P => serine (M00020)
  Threonine biosynthesis, aspartate => homoserine => threonine (M00018)
  Glycine cleavage system (M00621)
